# Islr2
Organism: Mus musculus (translated from human by orthology)
Evidence: text mining, prediction, high-throughput screens or automatic expansion of pathway diagrams; not curated as such by hand
Identifier: Q5RKR3
Protein name: Immunoglobulin superfamily containing leucine-rich repeat protein 2

Text-mined or predicted regulation:
E2f4 (Transcription factor E2F4) regulates transcription of Islr2 [HTRIdb, PAZAR, DoRothEA confidence D; PMID 17531812]
Transcription factors without a cited paper, each regulates transcription of Islr2: Ctcf, Ets1, Foxp1, Mitf, Sox2 [PAZAR, DoRothEA confidence D]; Prdm14 [PAZAR, ReMap, DoRothEA confidence B]; Suz12 [ENCODE-proximal]; Zhx1 [ReMap, DoRothEA confidence D]